Organism: Trinickia caryophylli. Proteins placed by automatic annotation (unreviewed entries).

Sub-pathway: cob(II)yrinate a,c-diamide from precorrin-2 (aerobic route)
Step 1 of 10: precorrin-2 C(20)-methyltransferase (EC 2.1.1.130). Genes: SAMN06295900_11642 (A0A1X7GIF4)
  precorrin-2 + S-adenosyl-L-methionine = precorrin-3A + S-adenosyl-L-homocysteine + H(+) [RHEA:16841]

Sub-pathway: cob(II)yrinate a,c-diamide from sirohydrochlorin (anaerobic route)
Step 6 of 10: cobalt-precorrin-5B (C(1))-methyltransferase (EC 2.1.1.195). Genes: cbiD (SAMN06295900_11647, A0A1X7GIF1)
  Co-precorrin-5B + S-adenosyl-L-methionine = Co-precorrin-6A + S-adenosyl-L-homocysteine [RHEA:26285]
Step 10 of 10: cobyrinate a,c-diamide synthase (glutamine-hydrolyzing) (EC 6.3.5.11). Genes: cbiA (SAMN06295900_11633, A0A1X7GHY5)
  cob(II)yrinate + 2 L-glutamine + 2 ATP + 2 H2O = cob(II)yrinate a,c diamide + 2 L-glutamate + 2 ADP + 2 phosphate + 2 H(+) [RHEA:26289]

Sub-pathway: adenosylcobalamin from cob(II)yrinate a,c-diamide
Step 2 of 7: corrinoid adenosyltransferase (EC 2.5.1.17). Genes: SAMN06295900_11634 (A0A1X7GI87)
  2 cob(II)yrinate a,c diamide + reduced [electron-transfer flavoprotein] + 2 ATP = 2 adenosylcob(III)yrinate a,c-diamide + 2 triphosphate + oxidized [electron-transfer flavoprotein] + 3 H(+) [RHEA:11528]
  2 cob(II)alamin + reduced [electron-transfer flavoprotein] + 2 ATP = 2 adenosylcob(III)alamin + 2 triphosphate + oxidized [electron-transfer flavoprotein] + 3 H(+) [RHEA:28671]
Step 5 of 7: adenosylcobinamide-phosphate guanylyltransferase (EC 2.7.7.62); adenosylcobinamide kinase (EC 2.7.1.156). Genes: SAMN06295900_11925 (A0A1X7GXG8)
  adenosylcob(III)inamide phosphate + GTP + H(+) = adenosylcob(III)inamide-GDP + diphosphate [RHEA:22712]
  adenosylcob(III)inamide + GTP = adenosylcob(III)inamide phosphate + GDP + H(+) [RHEA:15765]
  adenosylcob(III)inamide + ATP = adenosylcob(III)inamide phosphate + ADP + H(+) [RHEA:15769]
Step 7 of 7: adenosylcobinamide-GDP ribazoletransferase (EC 2.7.8.26). Genes: cobS (SAMN06295900_11922, A0A1X7GXE7)
  alpha-ribazole 5'-phosphate + adenosylcob(III)inamide-GDP = adenosylcob(III)alamin 5'-phosphate + GMP + H(+) [RHEA:23560]
  alpha-ribazole + adenosylcob(III)inamide-GDP = adenosylcob(III)alamin + GMP + H(+) [RHEA:16049]

Not placed at a step:
Member: threonine-phosphate decarboxylase (EC 4.1.1.81). Genes: SAMN06295900_11025 (A0A1X7FMW6)
  O-phospho-L-threonine + H(+) = (R)-1-aminopropan-2-yl phosphate + CO2 [RHEA:11492]
Other members. Genes: cobD (SAMN06295900_1048, A0A1X7DTW0), cobD (SAMN06295900_11024, A0A1X7FMJ4), cobQ (SAMN06295900_11023, A0A1X7FNB6), SAMN06295900_11641 (A0A1X7GID6), SAMN06295900_11643 (A0A1X7GIE6), SAMN06295900_11646 (A0A1X7GIF5), SAMN06295900_11649 (A0A1X7GIH5), SAMN06295900_11648 (A0A1X7GJC3)

Pathway: adenosylcobalamin biosynthesis (cofactor biosynthesis) in Trinickia caryophylli.
